Myo-inositol degradation into D-glucuronate in Fusarium venenatum

Class: Polyol metabolism. Proteins placed by automatic annotation (unreviewed entries).

Sub-pathway: D-glucuronate from myo-inositol
Step 1 of 1: inositol oxygenase (EC 1.13.99.1). Genes: A0A2L2TSC8
  myo-inositol + O2 = D-glucuronate + H2O + H(+) [RHEA:23696]
